LPS core biosynthesis in Hyphomicrobium sulfonivorans

Class: Bacterial outer membrane biogenesis. Proteins placed by automatic annotation (unreviewed entries).

Member: lipid IVA 3-deoxy-D-manno-octulosonic acid transferase (EC 2.4.99.12). Genes: APY04_1413 (A0A120CWG6)
  lipid IVA (E. coli) + CMP-3-deoxy-beta-D-manno-octulosonate = alpha-Kdo-(2->6)-lipid IVA (E. coli) + CMP + H(+) [RHEA:28066]
